# Two-component system - Spiroplasma clarkii
KEGG pathway scla02020
Organism: Spiroplasma clarkii (Prokaryotes > Bacteria > Mycoplasmatota > Spiroplasma)
Genes are placed on KEGG's reference pathway by orthology. The organism may not use every step.
Class: Environmental Information Processing > Signal transduction

Two-component signal transduction systems enable bacteria to sense, respond, and adapt to changes in their environment or in their intracellular state. Each two-component system consists of a sensor protein-histidine kinase (HK) and a response regulator (RR). In the prototypical two-component pathway, the sensor HK phosphorylates its own conserved His residue in response to a signal(s) in the environment. Subsequently, the phosphoryl group of HK is transferred onto a specific Asp residue on the RR. The activated RR can then effect changes in cellular physiology, often by regulating gene expression. Two-component pathways thus often enable cells to sense and respond to stimuli by inducing changes in transcription.

## Genes
  pstS (SCLARK_00571): phosphate ABC transporter substrate-binding protein [K02040]
  dnaA (SCLARK_0073): chromosomal replication initiation protein [K02313]
  SCLARK_001808: hypothetical protein [K01646]
  SCLARK_001807: putative citrate lyase beta chain [K01644; EC 4.1.3.34]
  SCLARK_001806: hypothetical protein [K01643; EC 2.8.3.10]
  SCLARK_001802: hypothetical protein [K05966; EC 2.4.2.52]
